Pathway: Glycerophospholipid metabolism - Cryptococcus neoformans var. grubii H99
KEGG pathway cng00564
Organism: Cryptococcus neoformans var. grubii H99 (Eukaryotes > Fungi > Basidiomycetes > Tremellomycetes)
Projected from a reference pathway through KEGG orthologs, so not all of it need apply to this organism.
Only part of this genome's gene assignments is listed here.
Class: Metabolism > Lipid metabolism

[Reactions]
  Phosphatidylserine => Phosphatidylethanolamine. Phosphatidylserine <=> Phosphatidylethanolamine + CO2 (R02055, EC 4.1.1.65). Catalysed by phosphatidylserine decarboxylase: CNAG_03331.
  Phosphatidate => 1,2-Diacyl-sn-glycerol. Phosphatidate + H2O <=> 1,2-Diacyl-sn-glycerol + Orthophosphate (R02239, EC 3.1.3.4). Catalysed by phosphatidate phosphatase LPIN: CNAG_01412; diacylglycerol diphosphate phosphatase / phosphatidate phosphatase: CNAG_00790, CNAG_06499.
  1-Acyl-sn-glycero-3-phosphocholine => Phosphatidylcholine. Acyl-CoA + 1-Acyl-sn-glycero-3-phosphocholine <=> CoA + Phosphatidylcholine (R01318, EC 2.3.1.23). Catalysed by lysophospholipid acyltransferase: CNAG_00365.
  1-Acyl-sn-glycerol 3-phosphate => Phosphatidate. Phosphatidate + CoA <=> 1-Acyl-sn-glycerol 3-phosphate + Acyl-CoA (R02241, EC 2.3.1.51). Catalysed by lysophosphatidate acyltransferase: CNAG_05247; lysophospholipid acyltransferase: CNAG_00365.
  sn-Glycerol 3-phosphate => 1-Acyl-sn-glycerol 3-phosphate. sn-Glycerol 3-phosphate + Acyl-CoA <=> 1-Acyl-sn-glycerol 3-phosphate + CoA (R00851, EC 2.3.1.15). Catalysed by glycerol-3-phosphate O-acyltransferase / dihydroxyacetone phosphate acyltransferase: CNAG_01711, CNAG_04349.
  1-Acyl-sn-glycero-3-phosphoethanolamine => Phosphatidylethanolamine. Phosphatidylethanolamine + CoA <=> 1-Acyl-sn-glycero-3-phosphoethanolamine + Acyl-CoA (R04480, EC 2.3.1.23). Catalysed by lysophospholipid acyltransferase: CNAG_00365.
  CDP-diacylglycerol + Phosphatidylglycerol => Cardiolipin. Phosphatidylglycerol + CDP-diacylglycerol <=> Cardiolipin + CMP (R02030, EC 2.7.8.41). Catalysed by cardiolipin synthase (CMP-forming): CNAG_06120.
  CDP-diacylglycerol => 1-Phosphatidyl-D-myo-inositol. CDP-diacylglycerol + myo-Inositol <=> CMP + 1-Phosphatidyl-D-myo-inositol (R01802, EC 2.7.8.11). Catalysed by CDP-diacylglycerol--inositol 3-phosphatidyltransferase: CNAG_05384.
  1-Acylglycerophosphoinositol => 1-Phosphatidyl-D-myo-inositol. Acyl-CoA + 1-Acylglycerophosphoinositol <=> CoA + 1-Phosphatidyl-D-myo-inositol (R09034, EC 2.3.1.-). Catalysed by lysophospholipid acyltransferase: CNAG_00365.
  1-Acyl-sn-glycero-3-phosphoserine => Phosphatidylserine. Acyl-CoA + 1-Acyl-sn-glycero-3-phosphoserine <=> CoA + Phosphatidylserine (R09035, EC 2.3.1.-). Catalysed by lysophospholipid acyltransferase: CNAG_00365.
  1-Acyl-sn-glycero-3-phosphoglycerol => Phosphatidylglycerol. Acyl-CoA + 1-Acyl-sn-glycero-3-phosphoglycerol <=> CoA + Phosphatidylglycerol (R09036, EC 2.3.1.-). Catalysed by lysophospholipid acyltransferase: CNAG_00365.

[Other genes on the map]
  CNAG_06085: phospholipase B [K13333; EC 3.1.1.5]

[Modules complete in this genome]
  Phosphatidylethanolamine (PE) biosynthesis, PA => PS => PE (M00093)
